Organism: Peteryoungia ipomoeae. Proteins placed by automatic annotation (unreviewed entries).

Sub-pathway: (S)-ureidoglycolate from allantoate (aminidohydrolase route)
Step 1 of 1: allantoicase (EC 3.5.3.4). Genes: alc (FAA97_00485, A0A4V4HN52)
  allantoate + H2O = (S)-ureidoglycolate + urea [RHEA:11016]

Not placed at a step:
Member: ureidoglycolate lyase (EC 4.3.2.3). Genes: allA (FAA97_00510, A0A4S8P5W9)
  (S)-ureidoglycolate = urea + glyoxylate [RHEA:11304]

Pathway: (S)-allantoin degradation (nitrogen metabolism) in Peteryoungia ipomoeae.
